cokagem C.okamuranus carotenoid curated: 3-methylbutanol biosynthesis (engineered)
Organism: Cladosiphon okamuranus
5 reactions and 14 genes.

1. 2-isopropylmalate synthase (2-ISOPROPYLMALATESYN-RXN)
   3-methyl-2-oxobutanoate + acetyl-CoA + H2O => H+ + coenzyme A + (2S)-2-isopropylmalate  (cytosol)
   Genes: (g12579.t2) or (g12579.t1) or (g15755.t1)

2. 3-isopropylmalate dehydratase (3-ISOPROPYLMALISOM-RXN)
   2-isopropylmaleate + H2O <=> (2S)-2-isopropylmalate  (cytosol)
   Genes: (g9335.t1 and g9421.t1) or (g18076.t1 and g9335.t1) or (g18076.t1 and g9421.t1) or (g18076.t1) or (g9335.t1) or (g9421.t1)

3. 3-isopropylmalate dehydrogenase (3-ISOPROPYLMALDEHYDROG-RXN)
   NAD+ + (2R,3S)-3-isopropylmalate <=> (2S)-2-isopropyl-3-oxosuccinate + H+ + NADH  (cytosol)
   Genes: g4330.t1

4. alcohol dehydrogenase (NAD) (RXN-7693)
   3-methylbutanol + NAD+ <=> H+ + 3-methylbutanal + NADH  (cytosol)
   Genes: (g16254.t1) or (g13589.t1) or (g9445.t1) or (g13009.t1) or (g7136.t1) or (g13009.t2) or (g5329.t1)

5. 3-isopropylmalate dehydratase (RXN-8991)
   (2R,3S)-3-isopropylmalate <=> 2-isopropylmaleate + H2O  (cytosol)
   Genes: (g18076.t1) or (g9335.t1) or (g9421.t1)

Genes: g12579.t2, g12579.t1, g15755.t1, g4330.t1, g9335.t1, g9421.t1, g18076.t1, g16254.t1, g13589.t1, g9445.t1, g13009.t1, g7136.t1, g13009.t2, g5329.t1